Fatty acid degradation - Sphingobacterium siyangense
KEGG pathway ssiy00071
Organism: Sphingobacterium siyangense (Prokaryotes > Bacteria > Bacteroidota > Sphingobacterium)
The steps and any description are KEGG's general ones. This genome's genes are matched to them by orthology.
Class: Metabolism > Lipid metabolism

## beta-Oxidation (module M00087, partly present)
(1) Palmitoyl-CoA => trans-Hexadec-2-enoyl-CoA. Reaction R01279. No gene is listed for this step.
(2) trans-Hexadec-2-enoyl-CoA <=> (S)-3-Hydroxyhexadecanoyl-CoA. (S)-3-Hydroxyhexadecanoyl-CoA <=> trans-Hexadec-2-enoyl-CoA + H2O (R04738, EC 4.2.1.17). Catalysed by 3-hydroxyacyl-CoA dehydrogenase / enoyl-CoA hydratase / 3-hydroxybutyryl-CoA epimerase: JVX97_13305.
(3) (S)-3-Hydroxyhexadecanoyl-CoA <=> 3-Oxopalmitoyl-CoA. (S)-3-Hydroxyhexadecanoyl-CoA + NAD+ <=> 3-Oxopalmitoyl-CoA + NADH + H+ (R04737, EC 1.1.1.35). Catalysed by 3-hydroxyacyl-CoA dehydrogenase: JVX97_08820; 3-hydroxyacyl-CoA dehydrogenase / enoyl-CoA hydratase / 3-hydroxybutyryl-CoA epimerase: JVX97_13305; 3-hydroxyacyl-CoA dehydrogenase: JVX97_04970.
(4) 3-Oxopalmitoyl-CoA <=> Tetradecanoyl-CoA + Acetyl-CoA. Tetradecanoyl-CoA + Acetyl-CoA <=> CoA + 3-Oxopalmitoyl-CoA (R03991, EC 2.3.1.16). Catalysed by acetyl-CoA acyltransferase: JVX97_04975.
(5) Tetradecanoyl-CoA => trans-Tetradec-2-enoyl-CoA. Reaction R03990. No gene is listed for this step.
(6) trans-Tetradec-2-enoyl-CoA <=> (S)-3-Hydroxytetradecanoyl-CoA. (S)-3-Hydroxytetradecanoyl-CoA <=> trans-Tetradec-2-enoyl-CoA + H2O (R04740, EC 4.2.1.17). Catalysed by 3-hydroxyacyl-CoA dehydrogenase / enoyl-CoA hydratase / 3-hydroxybutyryl-CoA epimerase: JVX97_13305.
(7) (S)-3-Hydroxytetradecanoyl-CoA <=> 3-Oxotetradecanoyl-CoA. (S)-3-Hydroxytetradecanoyl-CoA + NAD+ <=> 3-Oxotetradecanoyl-CoA + NADH (R04739, EC 1.1.1.35). Catalysed by 3-hydroxyacyl-CoA dehydrogenase: JVX97_08820; 3-hydroxyacyl-CoA dehydrogenase / enoyl-CoA hydratase / 3-hydroxybutyryl-CoA epimerase: JVX97_13305; 3-hydroxyacyl-CoA dehydrogenase: JVX97_04970.
(8) 3-Oxotetradecanoyl-CoA <=> Lauroyl-CoA + Acetyl-CoA. Lauroyl-CoA + Acetyl-CoA <=> CoA + 3-Oxotetradecanoyl-CoA (R03858, EC 2.3.1.16). Catalysed by acetyl-CoA acyltransferase: JVX97_04975.
(9) Lauroyl-CoA => 2-trans-Dodecenoyl-CoA. Reaction R03857. No gene is listed for this step.
(10) 2-trans-Dodecenoyl-CoA <=> (S)-3-Hydroxydodecanoyl-CoA. (S)-3-Hydroxydodecanoyl-CoA <=> 2-trans-Dodecenoyl-CoA + H2O (R04170, EC 4.2.1.17). Catalysed by 3-hydroxyacyl-CoA dehydrogenase / enoyl-CoA hydratase / 3-hydroxybutyryl-CoA epimerase: JVX97_13305.
(11) (S)-3-Hydroxydodecanoyl-CoA <=> 3-Oxododecanoyl-CoA. (S)-3-Hydroxydodecanoyl-CoA + NAD+ <=> 3-Oxododecanoyl-CoA + NADH + H+ (R04741, EC 1.1.1.35). Catalysed by 3-hydroxyacyl-CoA dehydrogenase: JVX97_08820; 3-hydroxyacyl-CoA dehydrogenase / enoyl-CoA hydratase / 3-hydroxybutyryl-CoA epimerase: JVX97_13305; 3-hydroxyacyl-CoA dehydrogenase: JVX97_04970.
(12) 3-Oxododecanoyl-CoA <=> Decanoyl-CoA + Acetyl-CoA. Decanoyl-CoA + Acetyl-CoA <=> CoA + 3-Oxododecanoyl-CoA (R04742, EC 2.3.1.16). Catalysed by acetyl-CoA acyltransferase: JVX97_04975.
(13) Decanoyl-CoA => trans-Dec-2-enoyl-CoA. Reaction R04754. No gene is listed for this step.
(14) trans-Dec-2-enoyl-CoA <=> (S)-Hydroxydecanoyl-CoA. (S)-Hydroxydecanoyl-CoA <=> trans-Dec-2-enoyl-CoA + H2O (R04744, EC 4.2.1.17). Catalysed by 3-hydroxyacyl-CoA dehydrogenase / enoyl-CoA hydratase / 3-hydroxybutyryl-CoA epimerase: JVX97_13305.
(15) (S)-Hydroxydecanoyl-CoA <=> 3-Oxodecanoyl-CoA. (S)-Hydroxydecanoyl-CoA + NAD+ <=> 3-Oxodecanoyl-CoA + NADH + H+ (R04743, EC 1.1.1.35). Catalysed by 3-hydroxyacyl-CoA dehydrogenase: JVX97_08820; 3-hydroxyacyl-CoA dehydrogenase: JVX97_04970.
(16) 3-Oxodecanoyl-CoA <=> Octanoyl-CoA + Acetyl-CoA. Octanoyl-CoA + Acetyl-CoA <=> CoA + 3-Oxodecanoyl-CoA (R03778, EC 2.3.1.16). Catalysed by acetyl-CoA acyltransferase: JVX97_04975.
(17) Octanoyl-CoA => trans-Oct-2-enoyl-CoA. Reaction R03777. No gene is listed for this step.
(18) trans-Oct-2-enoyl-CoA <=> (S)-3-Hydroxyoctanoyl-CoA. (S)-3-Hydroxyoctanoyl-CoA <=> trans-Oct-2-enoyl-CoA + H2O (R04746, EC 4.2.1.17). Catalysed by 3-hydroxyacyl-CoA dehydrogenase / enoyl-CoA hydratase / 3-hydroxybutyryl-CoA epimerase: JVX97_13305.
(19) (S)-3-Hydroxyoctanoyl-CoA <=> 3-Oxooctanoyl-CoA. (S)-3-Hydroxyoctanoyl-CoA + NAD+ <=> 3-Oxooctanoyl-CoA + NADH + H+ (R04745, EC 1.1.1.35). Catalysed by 3-hydroxyacyl-CoA dehydrogenase: JVX97_08820; 3-hydroxyacyl-CoA dehydrogenase / enoyl-CoA hydratase / 3-hydroxybutyryl-CoA epimerase: JVX97_13305; 3-hydroxyacyl-CoA dehydrogenase: JVX97_04970.
(20) 3-Oxooctanoyl-CoA <=> Hexanoyl-CoA + Acetyl-CoA. Hexanoyl-CoA + Acetyl-CoA <=> CoA + 3-Oxooctanoyl-CoA (R04747, EC 2.3.1.16). Catalysed by acetyl-CoA acyltransferase: JVX97_04975.
(21) Hexanoyl-CoA => trans-Hex-2-enoyl-CoA. Reaction R04751. No gene is listed for this step.
(22) trans-Hex-2-enoyl-CoA <=> (S)-Hydroxyhexanoyl-CoA. (S)-Hydroxyhexanoyl-CoA <=> trans-Hex-2-enoyl-CoA + H2O (R04749, EC 4.2.1.17). Catalysed by 3-hydroxyacyl-CoA dehydrogenase / enoyl-CoA hydratase / 3-hydroxybutyryl-CoA epimerase: JVX97_13305.
(23) (S)-Hydroxyhexanoyl-CoA <=> 3-Oxohexanoyl-CoA. (S)-Hydroxyhexanoyl-CoA + NAD+ <=> 3-Oxohexanoyl-CoA + NADH + H+ (R04748, EC 1.1.1.35). Catalysed by 3-hydroxyacyl-CoA dehydrogenase: JVX97_08820; 3-hydroxyacyl-CoA dehydrogenase / enoyl-CoA hydratase / 3-hydroxybutyryl-CoA epimerase: JVX97_13305; 3-hydroxyacyl-CoA dehydrogenase: JVX97_04970.
(24) 3-Oxohexanoyl-CoA <=> Butanoyl-CoA + Acetyl-CoA. Acetyl-CoA + Butanoyl-CoA <=> CoA + 3-Oxohexanoyl-CoA (R01177, EC 2.3.1.16, 2.3.1.9). Catalysed by acetyl-CoA C-acetyltransferase: JVX97_13315; acetyl-CoA acyltransferase: JVX97_04975.
(25) Butanoyl-CoA => Crotonoyl-CoA. Reaction R01175. No gene is listed for this step.
(26) Crotonoyl-CoA <=> (S)-3-Hydroxybutanoyl-CoA. (S)-3-Hydroxybutanoyl-CoA <=> Crotonoyl-CoA + H2O (R03026, EC 4.2.1.17). Catalysed by 3-hydroxyacyl-CoA dehydrogenase / enoyl-CoA hydratase / 3-hydroxybutyryl-CoA epimerase: JVX97_13305.
(27) (S)-3-Hydroxybutanoyl-CoA <=> Acetoacetyl-CoA. (S)-3-Hydroxybutanoyl-CoA + NAD+ <=> Acetoacetyl-CoA + NADH + H+ (R01975, EC 1.1.1.35). Catalysed by 3-hydroxyacyl-CoA dehydrogenase: JVX97_08820; 3-hydroxyacyl-CoA dehydrogenase / enoyl-CoA hydratase / 3-hydroxybutyryl-CoA epimerase: JVX97_13305; 3-hydroxyacyl-CoA dehydrogenase: JVX97_04970.
(28) Acetoacetyl-CoA <=> Acetyl-CoA. 2 Acetyl-CoA <=> CoA + Acetoacetyl-CoA (R00238, EC 2.3.1.16, 2.3.1.9). Catalysed by acetyl-CoA C-acetyltransferase: JVX97_13315; acetyl-CoA acyltransferase: JVX97_04975.

## Further reactions
* Hexadecanoic acid <=> Palmitoyl-CoA. ATP + Hexadecanoic acid + CoA <=> AMP + Palmitoyl-CoA + Diphosphate (R01280, EC 6.2.1.3). Catalysed by long-chain-fatty-acid---CoA ligase: JVX97_21295, JVX97_23685, JVX97_07885.
* (S)-3-Hydroxybutanoyl-CoA <=> (R)-3-Hydroxybutanoyl-CoA (R03276, EC 5.1.2.3). Catalysed by 3-hydroxyacyl-CoA dehydrogenase / enoyl-CoA hydratase / 3-hydroxybutyryl-CoA epimerase: JVX97_13305.
* Glutaryl-CoA => Crotonoyl-CoA. Glutaryl-CoA + FAD <=> FADH2 + Crotonoyl-CoA + CO2 (R02487, EC 1.3.8.6). Catalysed by glutaryl-CoA dehydrogenase: JVX97_00005, JVX97_06925.
* cis,cis-3,6-Dodecadienoyl-CoA <=> trans,cis-Lauro-2,6-dienoyl-CoA (R04756, EC 5.3.3.8). Catalysed by Delta3-Delta2-enoyl-CoA isomerase: JVX97_02765.
* Primary alcohol <=> Aldehyde. Primary alcohol + NAD+ <=> Aldehyde + NADH + H+ (R00623, EC 1.1.1.1). Catalysed by alcohol dehydrogenase, propanol-preferring: JVX97_09220.
* Aldehyde <=> Fatty acid. Aldehyde + NAD+ + H2O <=> Fatty acid + NADH + H+ (R00631, EC 1.2.1.3). Catalysed by aldehyde dehydrogenase (NAD+): JVX97_26895, JVX97_14765.

## Modules complete in this genome
* beta-Oxidation, acyl-CoA synthesis (M00086)
